# Cellular respiration > oxidative phosphorylation > cytochrome c reductase complex > component QCR7

Organism: Arabidopsis thaliana
Source: MapMan bin assignment (PLAZA 5.0)

Genes assigned to this bin (2):
- AT5G25450 (Cytochrome bd ubiquinol oxidase, 14kDa subunit)
- AT4G32470 (Cytochrome bd ubiquinol oxidase, 14kDa subunit)

Identifier: 2.4.3.6
Parent bin: Cellular respiration > oxidative phosphorylation > cytochrome c reductase complex
